L-arginine degradation via ADI pathway in Limosilactobacillus frumenti DSM 13145

Class: Amino-acid degradation. Proteins placed by automatic annotation (unreviewed entries).

Sub-pathway: carbamoyl phosphate from L-arginine
Step 1 of 2: arginine deiminase (EC 3.5.3.6). Genes: arcA (FD27_GL001658, A0A0R1PEP9)
  L-arginine + H2O = L-citrulline + NH4(+) [RHEA:19597]
